# Fanconi anemia pathway - Ruditapes philippinarum (Manila clam)
KEGG pathway rphi03460
Organism: Ruditapes philippinarum (Manila clam) (Eukaryotes > Animals > other Protostomes > Mollusks)
Genes are placed on KEGG's reference pathway by orthology. The organism may not use every step.
Class: Genetic Information Processing > Replication and repair

Interactions and regulation (reference wiring, genes placed by orthology):
  Key: -> activation, -| inhibition, => induced expression, =| repressed expression, --- binding, -+- dissociation, ..> indirect effect, -/- lost interaction, ... state change.
  132735384 [ATR] phosphorylates 132728913 [FANCM] and 132716374 [FANCI]
  132728913 [FANCM] --- 132746403 [FAAP24]; 132751724 [APITD1]/132720041 [STRA13]
  132746403 [FAAP24] --- 132715905 [TELO2]
  132715905 [TELO2] -> 132735384 [ATR]
  132739504 [WDR48] -| 132732789 [FANCL]
  The complex of 132728913 [FANCM] + 132732789 [FANCL] + 132754072 [UBE2T] + 132751724 [APITD1]/132720041 [STRA13] + 132746403 [FAAP24] + 132733427 [HES1]/132760187 [HES1]/132760195 [HES1] + 132722306 [FANCE] + 132729240 [FANCF] ubiquitinates 132716374 [FANCI] and 132742925 [FANCD2]/132758049 [FANCD2]
  132742925 [FANCD2]/132758049 [FANCD2] -> 132738768 [FAN1]
  132738768 [FAN1] -> the complex of 132754773 [MLH1] + 132719774 [PMS2]
  the complex of 132753541 [BLM]/132754701 [BLM] + 132720369 [RMI2] + 132750970 [TOP3]/132758995 [TOP3] --- 132728913 [FANCM]; 132756793 [RFA1]/132738975 [RFA2]/132750460 [RPA3]
  132737606 [BRIP1]/132747885 [BRIP1] -> the complex of 132754773 [MLH1] + 132719774 [PMS2]

Genes:
  132735384: serine/threonine-protein kinase ATR-like [K06640; EC 2.7.11.1]
  132728913: Fanconi anemia group M protein-like [K10896]
  132746403: Fanconi anemia core complex-associated protein 24-like [K10898]
  132751724: centromere protein S-like [K11511]
  132720041: centromere protein X-like [K15360]
  132715905: telomere length regulation protein TEL2 homolog isoform X1 [K11137]
  132733427: hairy/enhancer-of-split related with YRPW motif protein 1-like [K06054]
  132760187: transcription factor HES-4-B-like [K06054]
  132760195: hairy/enhancer-of-split related with YRPW motif protein 1-like [K06054]
  132715644: Fanconi anemia group
  132758549: Fanconi anemia group
  132722306: uncharacterized protein LOC132722306 [K10892]
  132729240: uncharacterized protein LOC132729240 [K10893]
  132732789: E3 ubiquitin-protein ligase FANCL-like [K10606; EC 2.3.2.27]
  132739504: WD repeat-containing protein 48-like [K15361]
  132754072: ubiquitin-conjugating enzyme E2 T-like [K13960; EC 2.3.2.23]
  132716374: LOW QUALITY PROTEIN: Fanconi anemia group I protein-like [K10895]
  132742925: Fanconi anemia group D2 protein-like [K10891]
  132758049: Fanconi anemia group D2 protein-like [K10891]
  132727972: DNA repair protein RAD51 homolog 3-like [K10870]
  132754975: DNA repair protein RAD51 homolog 1 [K04482]
  132737606: Fanconi anemia group J protein homolog [K15362; EC 5.6.2.3]
  132747885: Fanconi anemia group J protein homolog [K15362; EC 5.6.2.3]
  132738768: fanconi-associated nuclease 1-like [K15363; EC 3.1.21.-, 3.1.4.1]
  132754773: DNA mismatch repair protein Mlh1-like [K08734]
  132719774: mismatch repair endonuclease PMS2-like [K10858]
  132753851: DNA repair protein REV1-like [K03515; EC 2.7.7.-]
  132741450: LOW QUALITY PROTEIN: DNA polymerase eta-like [K03509; EC 2.7.7.7]
  132730328: DNA polymerase iota-like [K03510; EC 2.7.7.7]
  132717095: DNA polymerase kappa-like [K03511; EC 2.7.7.7]
  132738444: DNA polymerase nu-like [K16618; EC 2.7.7.7]
  132720369: uncharacterized protein LOC132720369 isoform X1 [K15365]
  132750970: DNA topoisomerase 3-beta-1-like [K03165; EC 5.6.2.1]
  132758995: DNA topoisomerase 3-alpha-like isoform X1 [K03165; EC 5.6.2.1]
  132753541: recQ-like DNA helicase BLM [K10901; EC 5.6.2.4]
  132754701: recQ-like DNA helicase BLM [K10901; EC 5.6.2.4]
  132756793: replication protein [K07466]
  132738975: replication protein [K10739]
  132750460: uncharacterized protein LOC132750460 [K10740]
  132718113: crossover junction endonuclease MUS81-like isoform X1 [K08991; EC 3.1.22.-]
  132747105: probable crossover junction endonuclease EME2 [K10882; EC 3.1.22.-]
  132758312: DNA repair endonuclease XPF-like [K10848; EC 3.1.-.-]
  132729274: DNA excision repair protein ERCC-1-like [K10849]
  132721614: structure-specific endonuclease subunit slx1-like [K15078; EC 3.6.1.-]
